Organism: Pseudoduganella ginsengisoli. Proteins placed by automatic annotation (unreviewed entries).

Sub-pathway: 3-deoxy-D-manno-octulosonate from D-ribulose 5-phosphate
Step 2 of 3: 3-deoxy-8-phosphooctulonate synthase (EC 2.5.1.55). Genes: kdsA (GM668_12390, A0A6L6Q1G5)
  D-arabinose 5-phosphate + phosphoenolpyruvate + H2O = 3-deoxy-alpha-D-manno-2-octulosonate-8-phosphate + phosphate [RHEA:14053]

Pathway: 3-deoxy-D-manno-octulosonate biosynthesis (carbohydrate biosynthesis) in Pseudoduganella ginsengisoli.
